Lipoprotein biosynthesis (diacylglyceryl transfer) in Pseudaminobacter soli (ex Li et al. 2025)

Class: Protein modification. Proteins placed by automatic annotation (unreviewed entries).

Member: phosphatidylglycerol--prolipoprotein diacylglyceryl transferase (EC 2.5.1.145). Genes: lgt (C7I85_20020, A0A2P7S6P9)
  L-cysteinyl-[prolipoprotein] + a 1,2-diacyl-sn-glycero-3-phospho-(1'-sn-glycerol) = an S-1,2-diacyl-sn-glyceryl-L-cysteinyl-[prolipoprotein] + sn-glycerol 1-phosphate + H(+) [RHEA:56712]
